Glycerophospholipid metabolism in Halovenus carboxidivorans

Class: Membrane lipid metabolism. Proteins placed by automatic annotation (unreviewed entries).

Member: sn-glycerol-1-phosphate dehydrogenase (EC 1.1.1.261). Genes: egsA (GRX03_12995, A0A6B0TC83)
  sn-glycerol 1-phosphate + NADP(+) = dihydroxyacetone phosphate + NADPH + H(+) [RHEA:21416]
  sn-glycerol 1-phosphate + NAD(+) = dihydroxyacetone phosphate + NADH + H(+) [RHEA:21412]
Member: CDP-2,3-bis-(O-geranylgeranyl)-sn-glycerol synthase (EC 2.7.7.67). Genes: carS (GRX03_08210, A0A6B0T102)
  2,3-bis-O-(geranylgeranyl)-sn-glycerol 1-phosphate + CTP + H(+) = CDP-2,3-bis-O-(geranylgeranyl)-sn-glycerol + diphosphate [RHEA:25690]
